Organism: Rickettsia philipii str. 364D. Proteins placed by automatic annotation (unreviewed entries).

Sub-pathway: L-valine from pyruvate
Step 4 of 4: branched-chain-amino-acid transaminase (EC 2.6.1.42). Genes: ilvE (RSA_03290, H6PTN2)
  L-valine + 2-oxoglutarate = 3-methyl-2-oxobutanoate + L-glutamate [RHEA:24813]
  L-leucine + 2-oxoglutarate = 4-methyl-2-oxopentanoate + L-glutamate [RHEA:18321]
  L-isoleucine + 2-oxoglutarate = (S)-3-methyl-2-oxopentanoate + L-glutamate [RHEA:24801]

Pathway: L-valine biosynthesis (amino-acid biosynthesis) in Rickettsia philipii str. 364D.
